Folate metabolism in Anaerosalibacter massiliensis ND1
Subsystem of AGORA2 Anaerosalibacter massiliensis ND1, a genome-scale metabolic model of Anaerosalibacter massiliensis ND1, version 2.01. It holds 20 reactions and 12 genes.

- 7,8-dihydroneopterin 3-triphosphate(4-) + 3 H2O => Dihydroneopterin + 2 H+ + 3 phosphate in the cytosol. alkaline phosphatase (Dihydroneopterin) (EC 3.1.3.1), encoded by BN1059_RS06715.
- meso-2,6-Diaminoheptanedioate + H2O + NADP+ <=> H+ + L-2-Amino-6-oxopimelate + NADPH + Ammonium in the cytosol. Meso-diaminopimelate D-dehydrogenase (EC 1.4.1.16), encoded by BN1059_RS12725.
- 2-Amino-4-hydroxy-6-hydroxymethyl-7,8-dihydropteridine + 4-Aminobenzoate => Dihydropteroate + H2O in the cytosol. dihydropteroate synthase (EC 2.5.1.15), encoded by BN1059_RS09275.
- ATP + Dihydropteroate + L-glutamate => ADP + 7,8-Dihydrofolate + H+ + phosphate in the cytosol. dihydrofolate synthase (EC 6.3.2.12), encoded by BN1059_RS14805 and BN1059_RS14805.
- 5-Formiminotetrahydrofolate + 2 H+ <=> 5,10-Methenyltetrahydrofolate + Ammonium in the cytosol. Formiminotetrahydrofolate Cyclodeaminase (Ec 4.3.1.4) (EC 3.2.1.18), encoded by BN1059_RS03295.
- H2O + 5,10-Methenyltetrahydrofolate <=> 10-Formyltetrahydrofolate + H+ in the cytosol. Methenyltetrahydrofolate Cyclohydrolase (EC 3.5.4.9), encoded by BN1059_RS01130 or (BN1059_RS09160 and BN1059_RS09160).
- 10-Formyltetrahydrofolate + ATP + 4 L-glutamate => 10-formyltetrahydrofolate-[Glu](5) + ADP + 3 H2O + H+ + phosphate in the cytosol. Folylpolyglutamate Synthetase (10Fthf) (EC 6.3.2.17), encoded by BN1059_RS14805 and BN1059_RS14805.
- 5,10-Methylenetetrahydrofolate + NADP+ <=> 5,10-Methenyltetrahydrofolate + NADPH in the cytosol. Methylenetetrahydrofolate Dehydrogenase (NADP) (EC 1.5.1.5), encoded by BN1059_RS09160 and BN1059_RS09160.
- 5-formyltetrahydrofolate(2-) + ATP => ADP + 5,10-Methenyltetrahydrofolate + phosphate in the cytosol. 5-Formethyltetrahydrofolate Cyclo-Ligase (EC 6.3.3.2), encoded by BN1059_RS13890.
- 5-Formiminotetrahydrofolate + L-glutamate <=> N-Formimidoyl-L-glutamate + H+ + 5,6,7,8-Tetrahydrofolate in the cytosol. Glutamate formiminotransferase (EC 2.1.2.5) @ Glutamate formyltransferase, encoded by BN1059_RS14975 or BN1059_RS06125.
- 2 NAD+ + 5,6,7,8-Tetrahydrofolate <=> Folate + H+ + 2 NADH in the cytosol. tetrahydrofolate NAD oxidoreductase (EC 1.5.1.3), no gene assigned.
- ATP + L-glutamate + 5,6,7,8-Tetrahydrofolate => ADP + H+ + phosphate + Tetrahydrofolyl-[Glu](2) in the cytosol. TetrahydrofolateL-glutamate gamma-ligase (ADP-forming) (EC 6.3.2.17), encoded by BN1059_RS14805 and BN1059_RS14805.
- ATP + Formate + 5,6,7,8-Tetrahydrofolate => 10-Formyltetrahydrofolate + ADP + phosphate in the cytosol. Formate-Tetrahydrofolate Ligase (EC 6.3.2.17), encoded by BN1059_RS01130.
- 2-Amino-4-hydroxy-6-hydroxymethyl-7,8-dihydropteridine + ATP => 2-Amino-4-hydroxy-6-hydroxymethyl-7,8-dihydropteridine diphosphate + AMP + H+ in the cytosol. 2-amino-4-hydroxy-6-hydroxymethyldihydropteridine diphosphokinase (EC 2.7.6.3), encoded by BN1059_RS09280.
- 2-Amino-4-hydroxy-6-hydroxymethyl-7,8-dihydropteridine diphosphate + 4-Aminobenzoate => Dihydropteroate + Diphosphate in the cytosol. dihydropteroate synthase (EC 2.5.1.15), encoded by BN1059_RS09275.
- 5-Methyltetrahydrofolate + NADP+ <=> 2 H+ + 5,10-Methylenetetrahydrofolate + NADPH in the cytosol. methylenetetrahydrofolate reductase NADPH2 (EC 1.5.1.20), no gene assigned.
- GTP + H2O => Formamidopyrimidine nucleoside triphosphate in the cytosol. GTP 7, 8-8, 9-Dihydrolase (EC 3.5.4.16), encoded by BN1059_RS09270.
- Formamidopyrimidine nucleoside triphosphate + H2O => 2,5-Diaminopyrimidine nucleoside triphosphate + Formate + H+ in the cytosol. Formamidopyrimidine Nucleoside Triphosphate 7, 8-8, 9-Dihydrolase (EC 3.5.4.16), encoded by BN1059_RS09270.
- 2,5-Diaminopyrimidine nucleoside triphosphate => 2,5-Diamino-6-(5-triphosphoryl-3,4-trihydroxy-2-oxopentyl)- amino-4-oxopyrimidine in the cytosol. GTP 7, 8-8, 9-Dihydrolase (EC 3.5.4.16), encoded by BN1059_RS09270.
- 7,8-dihydroneopterin 3-triphosphate(4-) + H2O => 2,5-Diamino-6-(5-triphosphoryl-3,4-trihydroxy-2-oxopentyl)- amino-4-oxopyrimidine in the cytosol. 2-Amino-4-Hydroxy-6- (Erythro-1, 2, 3-Trihydroxypropyl) Dihydropteridine Triphosphate 7, 8-8, 9-Dihydrolase (EC 3.5.4.16), encoded by BN1059_RS09270.

Genes: BN1059_RS06715, BN1059_RS12725, BN1059_RS14805, BN1059_RS09275, BN1059_RS03295, BN1059_RS13890, BN1059_RS01130, BN1059_RS14975, BN1059_RS06125, BN1059_RS09280, BN1059_RS09160, BN1059_RS09270